Urea cycle in Guptibacillus hwajinpoensis

Class: Nitrogen metabolism. Proteins placed by automatic annotation (unreviewed entries).

Sub-pathway: L-ornithine and urea from L-arginine
Step 1 of 1: arginase (EC 3.5.3.1). Genes: AB986_18180 (A0A0J6CJI2)
  L-arginine + H2O = urea + L-ornithine [RHEA:20569]
